Path2Models BMID000000141759: Lysine degradation
Organism: Dictyostelium discoideum AX4
16 reactions and 20 genes.
The model assigns no subsystems; reactions are grouped by the KEGG pathway of their KEGG reaction, so a group may be only a fragment of its pathway. Arrows are two-way because the pipeline did not curate directions.

1. (S)-3-Hydroxybutanoyl-CoA hydro-lyase, EC 4.2.1.-, 4.2.1.116, 4.2.1.17, 4.2.1.55
   H2O + crotonoyl-CoA(4-) ⇌ (S)-3-hydroxybutanoyl-CoA(4-)  (intracellular)
   Genes: echs1

2. (S)-3-Hydroxybutanoyl-CoA:NAD+ oxidoreductase, EC 1.1.1.157, 1.1.1.211, 1.1.1.35
   H(+) + NADH(2-) + acetoacetyl-CoA(4-) ⇌ (S)-3-hydroxybutanoyl-CoA(4-) + NAD(+)  (intracellular)
   Genes: DDB_G0272128 or DDB_G0280465

3. L-2-Aminoadipate-6-semialdehyde:NAD+ 6-oxidoreductase, EC 1.2.1.-, 1.2.1.31
   H2O + allysine zwitterion + NAD(+) ⇌ 2 H(+) + NADH(2-) + L-2-aminoadipate  (intracellular)
   Genes: DDB_G0276821

4. L-2-aminoadipate:2-oxoglutarate aminotransferase, EC 2.6.1.39
   2-oxoglutarate + L-2-aminoadipate ⇌ 2-oxoadipate(2-) + L-glutamate  (intracellular)
   Genes: DDB_G0287711

5. 2-Oxoadipate:lipoamde 2-oxidoreductase(decarboxylating and acceptor-succinylating), EC 1.2.4.2
   2 H(+) + 2-oxoadipate(2-) + Enzyme N6-(lipoyl)lysine ⇌ CO(2) + [Dihydrolipoyllysine-residue succinyltransferase] S-glutaryldihydrolipoyllysine  (intracellular)
   Genes: ogdh

6. Glutaryl-CoA:dihydrolipoamide S-succinyltransferase, EC 2.3.1.61
   dihydrolipoylprotein + glutaryl-CoA(5-) ⇌ CoA + [Dihydrolipoyllysine-residue succinyltransferase] S-glutaryldihydrolipoyllysine  (intracellular)
   Genes: odhB

7. Glutaryl-CoA:(acceptor) 2,3-oxidoreductase (decarboxylating), EC 1.3.8.6, 1.3.99.7
   CO(2) + crotonoyl-CoA(4-) + a reduced electron-transfer flavoprotein ⇌ Electron-transferring flavoprotein + glutaryl-CoA(5-)  (intracellular)
   Genes: DDB_G0274585 or gcdh

8. N6-(L-1,3-Dicarboxypropyl)-L-lysine:NADP+ oxidoreductase, EC 1.5.1.10, 1.5.1.9
   H2O + L-saccharopine + NADP(+) ⇌ H(+) + allysine zwitterion + NADPH + L-glutamate  (intracellular)
   Genes: sdh

9. L-2-Aminoadipate-6-semialdehyde:NADP+ 6-oxidoreductase, EC 1.2.1.31
   H2O + allysine zwitterion + NADP(+) ⇌ 2 H(+) + L-2-aminoadipate + NADPH  (intracellular)
   Genes: DDB_G0276821

10. N6-(L-1,3-Dicarboxypropyl)-L-lysine:NAD+ oxidoreductase, EC 1.5.1.9
   H2O + L-saccharopine + NAD(+) ⇌ H(+) + NADH(2-) + allysine zwitterion + L-glutamate  (intracellular)
   Genes: sdh

11. 4-Trimethylammoniobutanal:NAD+ 1-oxidoreductase, EC 1.2.1.3, 1.2.1.47
   H2O + NAD(+) + 4-trimethylammoniobutanal ⇌ 2 H(+) + NADH(2-) + 4-(trimethylammonio)butanoate  (intracellular)
   Genes: DDB_G0276821 or DDB_G0290535

12. Butanoyl-CoA:(acceptor) 2,3-oxidoreductase, EC 1.3.1.44, 1.3.8.1, 1.3.99.2
   H(+) + NADH(2-) + crotonoyl-CoA(4-) ⇌ butanoyl-CoA + NAD(+)  (intracellular)
   Genes: DDB_G0270990 or acadsb or DDB_G0286669 or DDB_G0289993

13. Acetyl-CoA:acetyl-CoA C-acetyltransferase, EC 2.3.1.16, 2.3.1.9
   CoA + acetoacetyl-CoA(4-) ⇌ 2 acetyl-CoA(4-)  (intracellular)
   Genes: DDB_G0271544

14. S-adenosyl-L-methionine:cytochrome-c-L-lysine N6-methyltransferase, EC 2.1.1.43, 2.1.1.59, 2.1.1.60
   S-adenosyl-L-homocysteine + Protein N6,N6,N6-trimethyl-L-lysine ⇌ S-adenosyl-L-methionine + protein N6,N6-dimethyl-L-lysine  (intracellular)
   Genes: DDB_G0268132 or suvA or DDB_G0288227 or set1

15. S-adenosyl-L-methionine:cytochrome-c-L-lysine N6-methyltransferase, EC 2.1.1.43, 2.1.1.59, 2.1.1.60
   S-adenosyl-L-homocysteine + protein N6,N6-dimethyl-L-lysine ⇌ S-adenosyl-L-methionine + Protein N6-methyl-L-lysine  (intracellular)
   Genes: DDB_G0268132 or suvA or DDB_G0288227 or set1

16. R03875, EC 2.1.1.43, 2.1.1.59, 2.1.1.60
   H(+) + S-adenosyl-L-homocysteine + Protein N6-methyl-L-lysine ⇌ S-adenosyl-L-methionine + Protein lysine  (intracellular)
   Genes: DDB_G0268132 or suvA or DDB_G0288227 or set1

Genes: DDB_G0272128, DDB_G0280465, echs1, DDB_G0271544, sdh, DDB_G0287711, DDB_G0268132, suvA, DDB_G0288227, set1, DDB_G0276821, ogdh, DDB_G0274585, gcdh, DDB_G0290535, odhB, DDB_G0270990, acadsb, DDB_G0286669, DDB_G0289993